Pias4
Organism: Mus musculus (translated from human by orthology)
Modification: sumoylation
Protein name: E3 SUMO-protein ligase PIAS4

Substrates and sites (the sources may list a subunit or partner of the modifying enzyme):
1. Nr4a2: Lys577 [HPRD; PMID 14559918]